Pathway: Anthocyanin biosynthesis - Gossypium arboreum (tree cotton)
KEGG pathway gab00942
Organism: Gossypium arboreum (tree cotton) (Eukaryotes > Plants > Eudicots > Mallow family)
The steps and any description are KEGG's general ones. This genome's genes are matched to them by orthology.
Class: Metabolism > Biosynthesis of other secondary metabolites

Anthocyanidins (aglycones) and anthocyanins (glycosides) are common plant pigments and belong to a structural subclass of flavonoids characterized by a 2-phenylbenzopyrylium unit. They are derived along the flavonoid modification pathways and further separated into three types, pelargonidin, cyanidin, and delphinidin, due to the different number of hydroxyl groups in the phenyl group.

Reactions
* Pelargonidin => Pelargonidin 3-O-glucoside. Pelargonidin + UDP-glucose <=> Pelargonidin 3-O-glucoside + UDP (R06534, EC 2.4.1.115). Catalysed by anthocyanidin 3-O-glucosyltransferase: 108466937.
* Cyanidin => Cyanidin 3-O-glucoside. Cyanidin + UDP-glucose <=> Cyanidin 3-O-glucoside + UDP (R06535, EC 2.4.1.115). Catalysed by anthocyanidin 3-O-glucosyltransferase: 108466937.
* Delphinidin => Delphinidin 3-O-glucoside. Delphinidin + UDP-glucose <=> Delphinidin 3-O-glucoside + UDP (R06536, EC 2.4.1.115). Catalysed by anthocyanidin 3-O-glucosyltransferase: 108466937.
